Pathway: Homologous recombination - Chloracidobacterium sp. MS 40/45
KEGG pathway chlo03440
Organism: Chloracidobacterium sp. MS 40/45 (Prokaryotes > Bacteria > Acidobacteriota > Chloracidobacterium)
Genes are placed on KEGG's reference pathway by orthology. The organism may not use every step.
Class: Genetic Information Processing > Replication and repair

[Genes]
- recJ (J8C02_02745): single-stranded-DNA-specific exonuclease RecJ [K07462; EC 3.1.-.-]
- ssb (J8C02_06130): single-stranded DNA-binding protein [K03111]
- recF (J8C02_03600): DNA replication and repair protein RecF [K03629]
- recO (J8C02_03225): DNA repair protein RecO [K03584]
- recR (J8C02_07640): recombination protein RecR [K06187]
- recA (J8C02_00190): recombinase RecA [K03553]
- ruvA (J8C02_05070): Holliday junction branch migration protein RuvA [K03550]
- ruvB (J8C02_01710): Holliday junction branch migration DNA helicase RuvB [K03551; EC 5.6.2.4]
- recG (J8C02_01680): ATP-dependent DNA helicase RecG [K03655; EC 5.6.2.4]
- J8C02_05795: putative DNA binding domain-containing protein [K03655; EC 5.6.2.4]
- J8C02_10175: ATP-dependent RecD-like DNA helicase [K03581; EC 3.1.11.5]
- dnaE (J8C02_04530): DNA polymerase III subunit alpha [K02337; EC 2.7.7.7]
- dnaN (J8C02_00470): DNA polymerase III subunit beta [K02338; EC 2.7.7.7]
- dnaX (J8C02_03250): DNA polymerase III subunit gamma/tau [K02343; EC 2.7.7.7]
- holA (J8C02_06255): DNA polymerase III subunit delta [K02340; EC 2.7.7.7]
- holB (J8C02_03620): DNA polymerase III subunit delta' [K02341; EC 2.7.7.7]
- J8C02_02655: hypothetical protein [K02342; EC 2.7.7.7]
- priA (J8C02_02320): primosomal protein N' [K04066; EC 5.6.2.4]
